Pathway: C5-Branched dibasic acid metabolism - Pedobacter endophyticus
KEGG pathway pex00660
Organism: Pedobacter endophyticus (Prokaryotes > Bacteria > Bacteroidota > Pedobacter)
Projected from a reference pathway through KEGG orthologs, so not all of it need apply to this organism.
Class: Metabolism > Carbohydrate metabolism

## Isoleucine biosynthesis, pyruvate => 2-oxobutanoate (module M00535, partly present)
(1) Pyruvate => (R)-2-Methylmalate. Reaction R07399. No gene is listed for this step.
(2) (R)-2-Methylmalate <=> 2-Methylmaleate. (R)-2-Methylmalate <=> 2-Methylmaleate + H2O (R03896, EC 4.2.1.35). Catalysed by 3-isopropylmalate/(R)-2-methylmalate dehydratase large subunit: leuC (IZT61_07990); 3-isopropylmalate/(R)-2-methylmalate dehydratase small subunit: leuD (IZT61_08010).
(3) 2-Methylmaleate <=> D-erythro-3-Methylmalate. 2-Methylmaleate + H2O <=> D-erythro-3-Methylmalate (R03898, EC 4.2.1.35). Catalysed by 3-isopropylmalate/(R)-2-methylmalate dehydratase large subunit: leuC; 3-isopropylmalate/(R)-2-methylmalate dehydratase small subunit: leuD.
(4) D-erythro-3-Methylmalate <=> 2-Oxobutanoate. 2-Oxobutanoate + CO2 + NADH + H+ <=> D-erythro-3-Methylmalate + NAD+ (R00994, EC 1.1.1.85). Catalysed by 3-isopropylmalate dehydrogenase: leuB (IZT61_08020).

## Further reactions
Pyruvate => (S)-2-Acetolactate. (S)-2-Acetolactate + CO2 <=> 2 Pyruvate (R00226, EC 2.2.1.6). Catalysed by acetolactate synthase I/II/III large subunit: ilvB (IZT61_07970); acetolactate synthase I/III small subunit: ilvN (IZT61_07975).
Itaconate <=> Itaconyl-CoA. ATP + Itaconate + CoA <=> ADP + Orthophosphate + Itaconyl-CoA (R02404, EC 6.2.1.5). Catalysed by succinyl-CoA synthetase alpha subunit: sucD (IZT61_07715); succinyl-CoA synthetase beta subunit: sucC (IZT61_20570).
